A KEGG organism pathway
Organism: Paracoccus pantotrophus (Prokaryotes > Bacteria > Alphaproteobacteria > Paracoccus)
Genes are placed on KEGG's reference pathway by orthology. The organism may not use every step.

[Genes]
- ligA (ESD82_03940): NAD-dependent DNA ligase LigA [K01972; EC 6.5.1.2]
- ESD82_00355: replicative DNA helicase [K02314; EC 5.6.2.3]
- ESD82_03995: DNA primase [K02316; EC 2.7.7.101]
- polA (ESD82_05545): DNA polymerase I [K02335; EC 2.7.7.7]
- dnaE (ESD82_15555): DNA polymerase III subunit alpha [K02337; EC 2.7.7.7]
- ESD82_03655: DNA polymerase III subunit beta [K02338; EC 2.7.7.7]
- ESD82_06880: DNA polymerase III subunit beta [K02338; EC 2.7.7.7]
- ESD82_20080: DNA polymerase III subunit beta [K02338; EC 2.7.7.7]
- ESD82_13825: DNA polymerase III subunit chi [K02339; EC 2.7.7.7]
- ESD82_21645: DNA polymerase III subunit delta [K02340; EC 2.7.7.7]
- ESD82_13365: DNA polymerase III subunit delta' [K02341; EC 2.7.7.7]
- ESD82_01510: 3'-5' exonuclease [K02342; EC 2.7.7.7]
- ESD82_10055: DNA polymerase III subunit epsilon [K02342; EC 2.7.7.7]
- dnaQ (ESD82_21415): DNA polymerase III subunit epsilon [K02342; EC 2.7.7.7]
- ESD82_14680: DNA polymerase III subunit gamma/tau [K02343; EC 2.7.7.7]
- rnhA (ESD82_14515): ribonuclease HI [K03469; EC 3.1.26.4]
- ESD82_17480: ribonuclease HII [K03470; EC 3.1.26.4]

The pathway described above: DNA replication - Paracoccus pantotrophus
KEGG pathway ppan03030
Class: Genetic Information Processing > Replication and repair
